Wighteone and luteone biosynthesis

Organism: Leersia perrieri
Source: Plant Reactome R-LPE-1119472; GO: flavonoid phytoalexin biosynthetic process (GO:0009716)

Inferred computationally, by protein orthology, from the curated rice pathway; names of forms and residue numbers follow that pathway's proteins.

Part of: Secondary metabolism

Steps, following the curated links (steps without a link are placed after those that make their inputs):

Step 1. genistein+dimethylallyl-PP->lupiwighteone+diphosphate
Equation: genistein + DMAPP → lupiwighteone + PPi
Compartment: cytosol
Where:
  DMAPP = prenyl diphosphate
Followed by: step 2, step 3

Step 2. genistein+dimethylallyl-PP->isowighteone+diphosphate
Equation: genistein + DMAPP → isowighteone + PPi
Compartment: cytosol
Followed by: step 3

Step 3. genistein+dimethylallyl-PP->wighteone+diphosphate
Equation: genistein + DMAPP → wighteone + PPi
Compartment: cytosol

Step 4. 2'-hydroxygenistein+dimethylallyl-PP->luteone+diphosphate
Equation: 2'-hydroxygenistein + DMAPP → luteone + PPi
Compartment: cytosol

Step 5. 2'-hydroxygenistein+dimethylallyl-PP->phaseoluteone+diphosphate
Equation: 2'-hydroxygenistein + DMAPP → phaseoluteone + PPi
Compartment: cytosol